Organism: Castanea mollissima
Source: PlantRegMap (part 3 of 3)

Genes with the motif in their promoter, continued:
maker-scaffold04113-augustus-gene-0.9 maker-scaffold04131-augustus-gene-0.13 maker-scaffold04134-snap-gene-0.14 maker-scaffold04143-snap-gene-0.23 maker-scaffold04184-augustus-gene-0.12 maker-scaffold04215-augustus-gene-0.14 maker-scaffold04232-snap-gene-0.21 maker-scaffold04398-snap-gene-0.22 maker-scaffold04399-augustus-gene-0.12 maker-scaffold04412-snap-gene-0.20 maker-scaffold04430-augustus-gene-0.15 maker-scaffold04443-snap-gene-0.20 maker-scaffold04445-augustus-gene-0.13 maker-scaffold04453-augustus-gene-0.16 maker-scaffold04479-snap-gene-0.9 maker-scaffold04508-snap-gene-0.12 maker-scaffold04535-snap-gene-0.21 maker-scaffold04535-snap-gene-0.22 maker-scaffold04552-augustus-gene-0.18 maker-scaffold04553-snap-gene-0.13 maker-scaffold04560-augustus-gene-0.8 maker-scaffold04588-augustus-gene-0.18 maker-scaffold04607-augustus-gene-0.12 maker-scaffold04623-snap-gene-0.11 maker-scaffold04624-augustus-gene-0.18
maker-scaffold04629-snap-gene-0.18 maker-scaffold04647-augustus-gene-0.9 maker-scaffold04673-snap-gene-0.16 maker-scaffold04676-snap-gene-0.15 maker-scaffold04687-augustus-gene-0.23 maker-scaffold04749-snap-gene-0.20 maker-scaffold04749-snap-gene-0.21 maker-scaffold04755-snap-gene-0.16 maker-scaffold04770-augustus-gene-0.22 maker-scaffold04780-augustus-gene-0.27 maker-scaffold04814-snap-gene-0.14 maker-scaffold04855-snap-gene-0.15 maker-scaffold04875-augustus-gene-0.15 maker-scaffold04889-snap-gene-0.33 maker-scaffold04954-snap-gene-0.18 maker-scaffold04960-augustus-gene-0.20 maker-scaffold04964-snap-gene-0.10 maker-scaffold04971-augustus-gene-0.19 maker-scaffold05064-snap-gene-0.16 maker-scaffold05091-snap-gene-0.18 maker-scaffold05094-augustus-gene-0.19 maker-scaffold05100-augustus-gene-0.16 maker-scaffold05148-augustus-gene-0.17 maker-scaffold05207-augustus-gene-0.12 maker-scaffold05207-snap-gene-0.18
maker-scaffold05224-augustus-gene-0.17 maker-scaffold05232-augustus-gene-0.16 maker-scaffold05273-snap-gene-0.23 maker-scaffold05288-snap-gene-0.27 maker-scaffold05292-snap-gene-0.14 maker-scaffold05324-snap-gene-0.15 maker-scaffold05339-snap-gene-0.11 maker-scaffold05339-snap-gene-0.12 maker-scaffold05357-augustus-gene-0.14 maker-scaffold05361-augustus-gene-0.17 maker-scaffold05375-snap-gene-0.15 maker-scaffold05415-snap-gene-0.13 maker-scaffold05487-snap-gene-0.21 maker-scaffold05506-augustus-gene-0.9 maker-scaffold05513-snap-gene-0.19 maker-scaffold05540-augustus-gene-0.9 maker-scaffold05558-snap-gene-0.12 maker-scaffold05598-augustus-gene-0.10 maker-scaffold05608-augustus-gene-0.16 maker-scaffold05628-snap-gene-0.17 maker-scaffold05629-snap-gene-0.14 maker-scaffold05632-augustus-gene-0.14 maker-scaffold05654-augustus-gene-0.11 maker-scaffold05658-snap-gene-0.13 maker-scaffold05706-augustus-gene-0.12
maker-scaffold05730-snap-gene-0.21 maker-scaffold05767-augustus-gene-0.18 maker-scaffold05788-augustus-gene-0.13 maker-scaffold05792-augustus-gene-0.11 maker-scaffold05817-augustus-gene-0.16 maker-scaffold05840-snap-gene-0.21 maker-scaffold05849-augustus-gene-0.13 maker-scaffold05869-augustus-gene-0.21 maker-scaffold05918-snap-gene-0.15 maker-scaffold05930-snap-gene-0.23 maker-scaffold05977-snap-gene-0.21 maker-scaffold06001-augustus-gene-0.10 maker-scaffold06006-augustus-gene-0.7 maker-scaffold06011-snap-gene-0.13 maker-scaffold06017-snap-gene-0.18 maker-scaffold06021-augustus-gene-0.6 maker-scaffold06053-snap-gene-0.10 maker-scaffold06064-snap-gene-0.15 maker-scaffold06080-snap-gene-0.11 maker-scaffold06091-snap-gene-0.13 maker-scaffold06111-snap-gene-0.17 maker-scaffold06114-augustus-gene-0.16 maker-scaffold06132-snap-gene-0.8 maker-scaffold06143-snap-gene-0.16 maker-scaffold06146-augustus-gene-0.2
maker-scaffold06176-snap-gene-0.19 maker-scaffold06188-augustus-gene-0.20 maker-scaffold06194-snap-gene-0.14 maker-scaffold06215-augustus-gene-0.13 maker-scaffold06220-snap-gene-0.4 maker-scaffold06223-augustus-gene-0.3 maker-scaffold06225-snap-gene-0.17 maker-scaffold06229-snap-gene-0.23 maker-scaffold06412-augustus-gene-0.14 maker-scaffold06422-snap-gene-0.6 maker-scaffold06429-augustus-gene-0.18 maker-scaffold06436-augustus-gene-0.12 maker-scaffold06461-snap-gene-0.4 maker-scaffold06492-snap-gene-0.11 maker-scaffold06512-snap-gene-0.15 maker-scaffold06515-snap-gene-0.17 maker-scaffold06542-snap-gene-0.9 maker-scaffold06551-augustus-gene-0.8 maker-scaffold06564-snap-gene-0.6 maker-scaffold06580-augustus-gene-0.13 maker-scaffold06590-augustus-gene-0.15 maker-scaffold06608-snap-gene-0.16 maker-scaffold06610-augustus-gene-0.21 maker-scaffold06611-augustus-gene-0.9 maker-scaffold06643-snap-gene-0.6
maker-scaffold06665-augustus-gene-0.12 maker-scaffold06670-snap-gene-0.21 maker-scaffold06673-snap-gene-0.17 maker-scaffold06751-snap-gene-0.11 maker-scaffold06773-augustus-gene-0.11 maker-scaffold06781-augustus-gene-0.23 maker-scaffold06789-snap-gene-0.16 maker-scaffold06860-snap-gene-0.20 maker-scaffold06880-snap-gene-0.9 maker-scaffold06885-augustus-gene-0.11 maker-scaffold06934-augustus-gene-0.11 maker-scaffold06936-augustus-gene-0.18 maker-scaffold06970-augustus-gene-0.6 maker-scaffold07005-augustus-gene-0.14 maker-scaffold07015-snap-gene-0.14 maker-scaffold07049-augustus-gene-0.15 maker-scaffold07052-snap-gene-0.18 maker-scaffold07086-snap-gene-0.6 maker-scaffold07093-snap-gene-0.16 maker-scaffold07098-snap-gene-0.18 maker-scaffold07216-snap-gene-0.10 maker-scaffold07229-snap-gene-0.9 maker-scaffold07271-snap-gene-0.9 maker-scaffold07292-snap-gene-0.4 maker-scaffold07295-augustus-gene-0.11
maker-scaffold07318-augustus-gene-0.5 maker-scaffold07318-snap-gene-0.7 maker-scaffold07323-snap-gene-0.7 maker-scaffold07326-augustus-gene-0.11 maker-scaffold07408-augustus-gene-0.7 maker-scaffold07443-snap-gene-0.9 maker-scaffold07450-snap-gene-0.16 maker-scaffold07536-snap-gene-0.17 maker-scaffold07541-snap-gene-0.17 maker-scaffold07603-augustus-gene-0.9 maker-scaffold07606-snap-gene-0.8 maker-scaffold07631-snap-gene-0.5 maker-scaffold07650-augustus-gene-0.11 maker-scaffold07734-augustus-gene-0.7 maker-scaffold07746-augustus-gene-0.11 maker-scaffold07769-snap-gene-0.14 maker-scaffold07769-snap-gene-0.15 maker-scaffold07772-augustus-gene-0.7 maker-scaffold07842-augustus-gene-0.7 maker-scaffold07854-snap-gene-0.23 maker-scaffold07913-augustus-gene-0.2 maker-scaffold07940-snap-gene-0.11 maker-scaffold07968-snap-gene-0.11 maker-scaffold08029-snap-gene-0.15 maker-scaffold08048-snap-gene-0.12
maker-scaffold08054-snap-gene-0.9 maker-scaffold08055-snap-gene-0.16 maker-scaffold08056-snap-gene-0.12 maker-scaffold08071-augustus-gene-0.13 maker-scaffold08073-augustus-gene-0.12 maker-scaffold08130-snap-gene-0.5 maker-scaffold08134-snap-gene-0.6 maker-scaffold08136-snap-gene-0.14 maker-scaffold08172-snap-gene-0.11 maker-scaffold08233-snap-gene-0.13 maker-scaffold08239-snap-gene-0.14 maker-scaffold08240-augustus-gene-0.10 maker-scaffold08243-augustus-gene-0.13 maker-scaffold08265-augustus-gene-0.8 maker-scaffold08282-snap-gene-0.6 maker-scaffold08291-snap-gene-0.16 maker-scaffold08326-snap-gene-0.9 maker-scaffold08359-snap-gene-0.7 maker-scaffold08362-augustus-gene-0.10 maker-scaffold08420-augustus-gene-0.17 maker-scaffold08436-augustus-gene-0.17 maker-scaffold08451-snap-gene-0.11 maker-scaffold08464-augustus-gene-0.6 maker-scaffold08522-snap-gene-0.17 maker-scaffold08539-snap-gene-0.13
maker-scaffold08542-augustus-gene-0.15 maker-scaffold08549-snap-gene-0.9 maker-scaffold08555-augustus-gene-0.14 maker-scaffold08556-snap-gene-0.11 maker-scaffold08608-augustus-gene-0.16 maker-scaffold08657-snap-gene-0.12 maker-scaffold08685-augustus-gene-0.8 maker-scaffold08711-snap-gene-0.14 maker-scaffold08758-snap-gene-0.9 maker-scaffold08763-augustus-gene-0.11 maker-scaffold08779-snap-gene-0.12 maker-scaffold08816-snap-gene-0.14 maker-scaffold08869-snap-gene-0.13 maker-scaffold08878-augustus-gene-0.15 maker-scaffold08886-augustus-gene-0.8 maker-scaffold08908-snap-gene-0.11 maker-scaffold08908-snap-gene-0.12 maker-scaffold08930-augustus-gene-0.15 maker-scaffold08931-snap-gene-0.10 maker-scaffold08961-snap-gene-0.10 maker-scaffold09022-snap-gene-0.6 maker-scaffold09044-augustus-gene-0.7 maker-scaffold09097-snap-gene-0.14 maker-scaffold09123-snap-gene-0.17 maker-scaffold09123-snap-gene-0.18
maker-scaffold09147-augustus-gene-0.6 maker-scaffold09164-snap-gene-0.14 maker-scaffold09188-augustus-gene-0.6 maker-scaffold09206-augustus-gene-0.19 maker-scaffold09226-augustus-gene-0.13 maker-scaffold09231-augustus-gene-0.11 maker-scaffold09266-augustus-gene-0.4 maker-scaffold09415-snap-gene-0.16 maker-scaffold09424-augustus-gene-0.9 maker-scaffold09436-augustus-gene-0.7 maker-scaffold09472-snap-gene-0.12 maker-scaffold09500-snap-gene-0.12 maker-scaffold09518-augustus-gene-0.4 maker-scaffold09553-snap-gene-0.8 maker-scaffold09583-snap-gene-0.7 maker-scaffold09590-snap-gene-0.12 maker-scaffold09685-snap-gene-0.14 maker-scaffold09854-snap-gene-0.12 maker-scaffold09856-augustus-gene-0.7 maker-scaffold09884-augustus-gene-0.5 maker-scaffold09889-snap-gene-0.10 maker-scaffold09921-augustus-gene-0.10 maker-scaffold09983-augustus-gene-0.11 maker-scaffold09983-snap-gene-0.14 maker-scaffold09992-augustus-gene-0.6
maker-scaffold10026-snap-gene-0.11 maker-scaffold10113-augustus-gene-0.5 maker-scaffold10115-augustus-gene-0.7 maker-scaffold10173-augustus-gene-0.6 maker-scaffold10186-augustus-gene-0.11 maker-scaffold10239-augustus-gene-0.7 maker-scaffold10290-snap-gene-0.10 maker-scaffold10336-snap-gene-0.14 maker-scaffold10376-snap-gene-0.7 maker-scaffold10376-snap-gene-0.8 maker-scaffold10472-augustus-gene-0.6 maker-scaffold10593-augustus-gene-0.7 maker-scaffold10653-snap-gene-0.14 maker-scaffold10660-snap-gene-0.19 maker-scaffold10797-snap-gene-0.5 maker-scaffold10841-snap-gene-0.5 maker-scaffold10873-augustus-gene-0.15 maker-scaffold10930-snap-gene-0.13 maker-scaffold10946-snap-gene-0.6 maker-scaffold11066-snap-gene-0.12 maker-scaffold11071-augustus-gene-0.9 maker-scaffold11072-snap-gene-0.8 maker-scaffold11085-augustus-gene-0.8 maker-scaffold11142-augustus-gene-0.12 maker-scaffold11196-augustus-gene-0.7
maker-scaffold11231-snap-gene-0.2 maker-scaffold11347-snap-gene-0.12 maker-scaffold11423-snap-gene-0.14 maker-scaffold11437-augustus-gene-0.3 maker-scaffold11477-snap-gene-0.9 maker-scaffold11601-augustus-gene-0.6 maker-scaffold11641-snap-gene-0.9 maker-scaffold11644-snap-gene-0.8 maker-scaffold11646-augustus-gene-0.5 maker-scaffold11671-snap-gene-0.4 maker-scaffold11770-snap-gene-0.5 maker-scaffold11772-snap-gene-0.9 maker-scaffold11826-augustus-gene-0.3 maker-scaffold11940-snap-gene-0.6 maker-scaffold12038-augustus-gene-0.7 maker-scaffold12045-snap-gene-0.14 maker-scaffold12048-snap-gene-0.1 maker-scaffold12066-snap-gene-0.7 maker-scaffold12070-augustus-gene-0.9 maker-scaffold12151-augustus-gene-0.2 maker-scaffold12189-snap-gene-0.6 maker-scaffold12202-augustus-gene-0.6 maker-scaffold12219-augustus-gene-0.9 maker-scaffold12275-snap-gene-0.6 maker-scaffold12319-snap-gene-0.6
maker-scaffold12368-snap-gene-0.5 maker-scaffold12407-snap-gene-0.8 maker-scaffold12413-snap-gene-0.6 maker-scaffold12517-augustus-gene-0.5 maker-scaffold12592-augustus-gene-0.6 maker-scaffold12593-snap-gene-0.15 maker-scaffold12689-snap-gene-0.6 maker-scaffold12741-snap-gene-0.10 maker-scaffold12756-snap-gene-0.8 maker-scaffold12902-snap-gene-0.14 maker-scaffold13086-augustus-gene-0.7 maker-scaffold13088-augustus-gene-0.5 maker-scaffold13119-snap-gene-0.5 maker-scaffold13163-snap-gene-0.2 maker-scaffold13165-snap-gene-0.5 maker-scaffold13209-augustus-gene-0.5 maker-scaffold13262-snap-gene-0.9 maker-scaffold13266-snap-gene-0.6 maker-scaffold13281-augustus-gene-0.7 maker-scaffold13300-snap-gene-0.11 maker-scaffold13341-snap-gene-0.13 maker-scaffold13531-augustus-gene-0.3 maker-scaffold13571-augustus-gene-0.6 maker-scaffold13586-snap-gene-0.9 maker-scaffold13676-snap-gene-0.5
maker-scaffold13683-augustus-gene-0.4 maker-scaffold13849-snap-gene-0.6 maker-scaffold13960-augustus-gene-0.5 maker-scaffold13984-snap-gene-0.7 maker-scaffold14025-snap-gene-0.3 maker-scaffold14177-snap-gene-0.10 maker-scaffold14287-snap-gene-0.7 maker-scaffold14487-snap-gene-0.7 maker-scaffold14619-augustus-gene-0.5 maker-scaffold14666-augustus-gene-0.4 maker-scaffold14675-snap-gene-0.6 maker-scaffold14745-augustus-gene-0.7 maker-scaffold14783-augustus-gene-0.4 maker-scaffold14811-augustus-gene-0.4 maker-scaffold14897-augustus-gene-0.7 maker-scaffold15024-snap-gene-0.7 maker-scaffold15042-snap-gene-0.8 maker-scaffold15076-augustus-gene-0.6 maker-scaffold15101-snap-gene-0.5 maker-scaffold15237-augustus-gene-0.12 maker-scaffold15307-augustus-gene-0.6 maker-scaffold15320-augustus-gene-0.2 maker-scaffold15636-augustus-gene-0.5 maker-scaffold15778-augustus-gene-0.10 maker-scaffold15787-snap-gene-0.7
maker-scaffold15866-snap-gene-0.10 maker-scaffold15914-snap-gene-0.9 maker-scaffold16025-snap-gene-0.6 maker-scaffold16049-augustus-gene-0.9 maker-scaffold16065-augustus-gene-0.4 maker-scaffold16081-snap-gene-0.7 maker-scaffold16119-snap-gene-0.10 maker-scaffold16283-snap-gene-0.8 maker-scaffold16396-snap-gene-0.6 maker-scaffold16419-snap-gene-0.8 maker-scaffold16471-snap-gene-0.4 maker-scaffold16511-snap-gene-0.9 maker-scaffold16553-snap-gene-0.10 maker-scaffold16566-augustus-gene-0.5 maker-scaffold16568-augustus-gene-0.2 maker-scaffold16654-snap-gene-0.3 maker-scaffold16782-augustus-gene-0.5 maker-scaffold16915-augustus-gene-0.5 maker-scaffold17008-snap-gene-0.3 maker-scaffold17010-augustus-gene-0.7 maker-scaffold17132-augustus-gene-0.2 maker-scaffold17157-snap-gene-0.6 maker-scaffold17167-snap-gene-0.6 maker-scaffold17403-snap-gene-0.6 maker-scaffold17454-snap-gene-0.3
maker-scaffold17476-snap-gene-0.6 maker-scaffold17518-snap-gene-0.6 maker-scaffold17653-snap-gene-0.2 maker-scaffold17664-snap-gene-0.3 maker-scaffold18129-snap-gene-0.4 maker-scaffold18254-snap-gene-0.3 maker-scaffold18305-snap-gene-0.5 maker-scaffold18360-augustus-gene-0.4 maker-scaffold18395-snap-gene-0.4 maker-scaffold18455-augustus-gene-0.4 maker-scaffold18529-augustus-gene-0.1 maker-scaffold18634-augustus-gene-0.2 maker-scaffold18791-snap-gene-0.2 maker-scaffold18867-augustus-gene-0.8 maker-scaffold18933-augustus-gene-0.4 maker-scaffold18995-snap-gene-0.4 maker-scaffold19057-augustus-gene-0.5 maker-scaffold19078-snap-gene-0.9 maker-scaffold19094-snap-gene-0.7 maker-scaffold19126-snap-gene-0.3 maker-scaffold19178-snap-gene-0.7 maker-scaffold19255-augustus-gene-0.3 maker-scaffold19269-snap-gene-0.7 maker-scaffold19388-snap-gene-0.6 maker-scaffold19482-snap-gene-0.7
maker-scaffold19597-snap-gene-0.4 maker-scaffold20280-snap-gene-0.4 maker-scaffold20425-snap-gene-0.4 maker-scaffold20641-snap-gene-0.6 maker-scaffold20960-snap-gene-0.3 maker-scaffold21322-augustus-gene-0.3 maker-scaffold21683-snap-gene-0.6 maker-scaffold21724-snap-gene-0.5 maker-scaffold21750-snap-gene-0.3 maker-scaffold21800-snap-gene-0.3 maker-scaffold21929-augustus-gene-0.2 maker-scaffold22013-augustus-gene-0.4 maker-scaffold22508-augustus-gene-0.2 maker-scaffold22700-augustus-gene-0.0 maker-scaffold22806-augustus-gene-0.0 maker-scaffold22893-augustus-gene-0.7 maker-scaffold23053-snap-gene-0.3 maker-scaffold23116-augustus-gene-0.5 maker-scaffold23214-snap-gene-0.4 maker-scaffold23222-snap-gene-0.5 maker-scaffold23541-snap-gene-0.3 maker-scaffold23546-snap-gene-0.4 maker-scaffold23682-snap-gene-0.3 maker-scaffold24017-snap-gene-0.7 maker-scaffold24117-snap-gene-0.7
maker-scaffold24299-snap-gene-0.4 maker-scaffold24388-snap-gene-0.4 maker-scaffold24947-augustus-gene-0.4 maker-scaffold25485-augustus-gene-0.7 maker-scaffold25617-snap-gene-0.4 maker-scaffold25877-snap-gene-0.3 maker-scaffold26094-augustus-gene-0.2 maker-scaffold26129-augustus-gene-0.0 maker-scaffold26507-snap-gene-0.2 maker-scaffold26682-augustus-gene-0.1 maker-scaffold26701-snap-gene-0.2 maker-scaffold26963-augustus-gene-0.5 maker-scaffold26970-snap-gene-0.4 maker-scaffold27290-augustus-gene-0.7 maker-scaffold27485-augustus-gene-0.4 maker-scaffold28024-augustus-gene-0.3 maker-scaffold28175-snap-gene-0.4 maker-scaffold28895-snap-gene-0.3 maker-scaffold29128-snap-gene-0.3 maker-scaffold29228-augustus-gene-0.4 maker-scaffold29669-augustus-gene-0.2 maker-scaffold29708-augustus-gene-0.2 maker-scaffold30760-snap-gene-0.5 maker-scaffold31015-snap-gene-0.8 maker-scaffold32466-snap-gene-0.3
maker-scaffold32546-snap-gene-0.2 maker-scaffold32942-snap-gene-0.6 maker-scaffold33134-snap-gene-0.5 maker-scaffold33159-augustus-gene-0.2 maker-scaffold33881-augustus-gene-0.2 maker-scaffold33914-snap-gene-0.3 maker-scaffold33951-snap-gene-0.2 maker-scaffold34886-snap-gene-0.0 maker-scaffold34979-snap-gene-0.9 maker-scaffold35176-snap-gene-0.6 maker-scaffold35408-snap-gene-0.5 maker-scaffold36803-snap-gene-0.8 maker-scaffold37041-augustus-gene-0.3 maker-scaffold37763-augustus-gene-0.2 maker-scaffold37842-snap-gene-0.4 maker-scaffold38038-snap-gene-0.2 maker-scaffold38903-augustus-gene-0.2 maker-scaffold38987-snap-gene-0.2 maker-scaffold39884-augustus-gene-0.4 snap_masked-scaffold00037-abinit-gene-1.46 snap_masked-scaffold00060-abinit-gene-0.18 snap_masked-scaffold00079-abinit-gene-0.19 snap_masked-scaffold00119-abinit-gene-1.16 snap_masked-scaffold00126-abinit-gene-1.20 snap_masked-scaffold00131-abinit-gene-0.34
snap_masked-scaffold00136-abinit-gene-1.25 snap_masked-scaffold00156-abinit-gene-1.39 snap_masked-scaffold00168-abinit-gene-0.35 snap_masked-scaffold00189-abinit-gene-0.19 snap_masked-scaffold00196-abinit-gene-1.20 snap_masked-scaffold00274-abinit-gene-0.37 snap_masked-scaffold00304-abinit-gene-1.11 snap_masked-scaffold00350-abinit-gene-1.6 snap_masked-scaffold00359-abinit-gene-0.17 snap_masked-scaffold00381-abinit-gene-0.26 snap_masked-scaffold00391-abinit-gene-1.10 snap_masked-scaffold00395-abinit-gene-1.13 snap_masked-scaffold00409-abinit-gene-0.30 snap_masked-scaffold00434-abinit-gene-1.4 snap_masked-scaffold00467-abinit-gene-1.9 snap_masked-scaffold00525-abinit-gene-1.6 snap_masked-scaffold00526-abinit-gene-0.22 snap_masked-scaffold00609-abinit-gene-0.14 snap_masked-scaffold00622-abinit-gene-0.48 snap_masked-scaffold00634-abinit-gene-0.36 snap_masked-scaffold00635-abinit-gene-0.14 snap_masked-scaffold00677-abinit-gene-0.18 snap_masked-scaffold00682-abinit-gene-0.25 snap_masked-scaffold00712-abinit-gene-0.21 snap_masked-scaffold01008-abinit-gene-0.18
snap_masked-scaffold01024-abinit-gene-0.28 snap_masked-scaffold01076-abinit-gene-0.13 snap_masked-scaffold01095-abinit-gene-0.34 snap_masked-scaffold01111-abinit-gene-0.24 snap_masked-scaffold01179-abinit-gene-0.22 snap_masked-scaffold01307-abinit-gene-0.16 snap_masked-scaffold01447-abinit-gene-0.18 snap_masked-scaffold01495-abinit-gene-0.19 snap_masked-scaffold01659-abinit-gene-0.13 snap_masked-scaffold01718-abinit-gene-0.21 snap_masked-scaffold01720-abinit-gene-0.30 snap_masked-scaffold01720-abinit-gene-0.33 snap_masked-scaffold01802-abinit-gene-0.18 snap_masked-scaffold01821-abinit-gene-0.10 snap_masked-scaffold01862-abinit-gene-0.23 snap_masked-scaffold01902-abinit-gene-0.10 snap_masked-scaffold01965-abinit-gene-0.23 snap_masked-scaffold02000-abinit-gene-0.23 snap_masked-scaffold02088-abinit-gene-0.32 snap_masked-scaffold02207-abinit-gene-0.12 snap_masked-scaffold02256-abinit-gene-0.18 snap_masked-scaffold02286-abinit-gene-0.18 snap_masked-scaffold02305-abinit-gene-0.30 snap_masked-scaffold02350-abinit-gene-0.13 snap_masked-scaffold02454-abinit-gene-0.11
snap_masked-scaffold02520-abinit-gene-0.10 snap_masked-scaffold02546-abinit-gene-0.14 snap_masked-scaffold02567-abinit-gene-0.20 snap_masked-scaffold02840-abinit-gene-0.13 snap_masked-scaffold02843-abinit-gene-0.22 snap_masked-scaffold02901-abinit-gene-0.9 snap_masked-scaffold02986-abinit-gene-0.17 snap_masked-scaffold03047-abinit-gene-0.10 snap_masked-scaffold03169-abinit-gene-0.20 snap_masked-scaffold03259-abinit-gene-0.33 snap_masked-scaffold03390-abinit-gene-0.20 snap_masked-scaffold03439-abinit-gene-0.6 snap_masked-scaffold03450-abinit-gene-0.17 snap_masked-scaffold03519-abinit-gene-0.12 snap_masked-scaffold03568-abinit-gene-0.10 snap_masked-scaffold03660-abinit-gene-0.11 snap_masked-scaffold03890-abinit-gene-0.12 snap_masked-scaffold03982-abinit-gene-0.14 snap_masked-scaffold04233-abinit-gene-0.9 snap_masked-scaffold04313-abinit-gene-0.11 snap_masked-scaffold04598-abinit-gene-0.9 snap_masked-scaffold04692-abinit-gene-0.12 snap_masked-scaffold04833-abinit-gene-0.12 snap_masked-scaffold04890-abinit-gene-0.16 snap_masked-scaffold04890-abinit-gene-0.8
snap_masked-scaffold04894-abinit-gene-0.25 snap_masked-scaffold04941-abinit-gene-0.12 snap_masked-scaffold05052-abinit-gene-0.13 snap_masked-scaffold05161-abinit-gene-0.7 snap_masked-scaffold05198-abinit-gene-0.9 snap_masked-scaffold05328-abinit-gene-0.10 snap_masked-scaffold05402-abinit-gene-0.19 snap_masked-scaffold05459-abinit-gene-0.13 snap_masked-scaffold05725-abinit-gene-0.14 snap_masked-scaffold05793-abinit-gene-0.11 snap_masked-scaffold05930-abinit-gene-0.16 snap_masked-scaffold05944-abinit-gene-0.13 snap_masked-scaffold06013-abinit-gene-0.12 snap_masked-scaffold06739-abinit-gene-0.4 snap_masked-scaffold06749-abinit-gene-0.14 snap_masked-scaffold06797-abinit-gene-0.8 snap_masked-scaffold06852-abinit-gene-0.14 snap_masked-scaffold06891-abinit-gene-0.8 snap_masked-scaffold06916-abinit-gene-0.5 snap_masked-scaffold06946-abinit-gene-0.2 snap_masked-scaffold07241-abinit-gene-0.7 snap_masked-scaffold07541-abinit-gene-0.10 snap_masked-scaffold07971-abinit-gene-0.2 snap_masked-scaffold08028-abinit-gene-0.3 snap_masked-scaffold08182-abinit-gene-0.12
snap_masked-scaffold08278-abinit-gene-0.10 snap_masked-scaffold08881-abinit-gene-0.8 snap_masked-scaffold09115-abinit-gene-0.4 snap_masked-scaffold09231-abinit-gene-0.10 snap_masked-scaffold09319-abinit-gene-0.6 snap_masked-scaffold09961-abinit-gene-0.4 snap_masked-scaffold09963-abinit-gene-0.5 snap_masked-scaffold10738-abinit-gene-0.7 snap_masked-scaffold10783-abinit-gene-0.2 snap_masked-scaffold10881-abinit-gene-0.8 snap_masked-scaffold10980-abinit-gene-0.13 snap_masked-scaffold11022-abinit-gene-0.7 snap_masked-scaffold11110-abinit-gene-0.3 snap_masked-scaffold11291-abinit-gene-0.9 snap_masked-scaffold11610-abinit-gene-0.3 snap_masked-scaffold11843-abinit-gene-0.4 snap_masked-scaffold11913-abinit-gene-0.3 snap_masked-scaffold11919-abinit-gene-0.5 snap_masked-scaffold11992-abinit-gene-0.5 snap_masked-scaffold12092-abinit-gene-0.5 snap_masked-scaffold12132-abinit-gene-0.4 snap_masked-scaffold12917-abinit-gene-0.5 snap_masked-scaffold12950-abinit-gene-0.5 snap_masked-scaffold13488-abinit-gene-0.4 snap_masked-scaffold14433-abinit-gene-0.8
snap_masked-scaffold14735-abinit-gene-0.1 snap_masked-scaffold14843-abinit-gene-0.3 snap_masked-scaffold15767-abinit-gene-0.3 snap_masked-scaffold15863-abinit-gene-0.4 snap_masked-scaffold15947-abinit-gene-0.2 snap_masked-scaffold16036-abinit-gene-0.2 snap_masked-scaffold16232-abinit-gene-0.4 snap_masked-scaffold16246-abinit-gene-0.3 snap_masked-scaffold16825-abinit-gene-0.2 snap_masked-scaffold17076-abinit-gene-0.1 snap_masked-scaffold18196-abinit-gene-0.2 snap_masked-scaffold18395-abinit-gene-0.1 snap_masked-scaffold18745-abinit-gene-0.5 snap_masked-scaffold20768-abinit-gene-0.1 snap_masked-scaffold21891-abinit-gene-0.2 snap_masked-scaffold25142-abinit-gene-0.3 snap_masked-scaffold25177-abinit-gene-0.1 snap_masked-scaffold26012-abinit-gene-0.1 snap_masked-scaffold26076-abinit-gene-0.3 snap_masked-scaffold27308-abinit-gene-0.1 snap_masked-scaffold28692-abinit-gene-0.6 snap_masked-scaffold29875-abinit-gene-0.5 snap_masked-scaffold31471-abinit-gene-0.1 snap_masked-scaffold32004-abinit-gene-0.1 snap_masked-scaffold33444-abinit-gene-0.6
snap_masked-scaffold33695-abinit-gene-0.2 snap_masked-scaffold33878-abinit-gene-0.1 snap_masked-scaffold34100-abinit-gene-0.3 snap_masked-scaffold34484-abinit-gene-0.6 snap_masked-scaffold34638-abinit-gene-0.0 snap_masked-scaffold35392-abinit-gene-0.2 snap_masked-scaffold36134-abinit-gene-0.5 snap_masked-scaffold36967-abinit-gene-0.1 snap_masked-scaffold37389-abinit-gene-0.3 snap_masked-scaffold39435-abinit-gene-0.3 snap_masked-scaffold39437-abinit-gene-0.2 snap_masked-scaffold39770-abinit-gene-0.5 snap_masked-scaffold40411-abinit-gene-0.1 snap_masked-scaffold40531-abinit-gene-0.1 snap_masked-scaffold40921-abinit-gene-0.5 snap_masked-scaffold40955-abinit-gene-0.3 snap_masked-scaffold40967-abinit-gene-0.3

Regulon: augustus_masked-scaffold00568-abinit-gene-0.2 targets
